Peptidoglycan biosynthesis in Kitasatospora viridis

Class: Cell wall biogenesis. Proteins placed by automatic annotation (unreviewed entries).

Member: D-alanine--D-alanine ligase (EC 6.3.2.4). Genes: ddl (FHX73_111563, A0A561UEK9)
  2 D-alanine + ATP = D-alanyl-D-alanine + ADP + phosphate + H(+) [RHEA:11224]
Member: UDP-N-acetylmuramate dehydrogenase (EC 1.3.1.98). Genes: murB (FHX73_112924, A0A561UI93), murB (FHX73_113286, A0A561UJB0)
  UDP-N-acetyl-alpha-D-muramate + NADP(+) = UDP-N-acetyl-3-O-(1-carboxyvinyl)-alpha-D-glucosamine + NADPH + H(+) [RHEA:12248]
Member: UDP-N-acetylmuramoyl-L-alanine--D-glutamate ligase (EC 6.3.2.9). Genes: murD (FHX73_114338, A0A561UM86)
  UDP-N-acetyl-alpha-D-muramoyl-L-alanine + D-glutamate + ATP = UDP-N-acetyl-alpha-D-muramoyl-L-alanyl-D-glutamate + ADP + phosphate + H(+) [RHEA:16429]
Member: UDP-N-acetylglucosamine 1-carboxyvinyltransferase (EC 2.5.1.7). Genes: murA (FHX73_113605, A0A561UK62)
  phosphoenolpyruvate + UDP-N-acetyl-alpha-D-glucosamine = UDP-N-acetyl-3-O-(1-carboxyvinyl)-alpha-D-glucosamine + phosphate [RHEA:18681]
Member: UDP-N-acetylmuramate--L-alanine ligase (EC 6.3.2.8). Genes: murC (FHX73_111226, A0A561UDL9)
  UDP-N-acetyl-alpha-D-muramate + L-alanine + ATP = UDP-N-acetyl-alpha-D-muramoyl-L-alanine + ADP + phosphate + H(+) [RHEA:23372]
Member: UDP-N-acetylmuramoyl-L-alanyl-D-glutamate--2,6-diaminopimelate ligase (EC 6.3.2.13). Genes: murE (FHX73_14274, A0A561T6S2), murE (FHX73_114335, A0A561UM89)
  UDP-N-acetyl-alpha-D-muramoyl-L-alanyl-D-glutamate + meso-2,6-diaminopimelate + ATP = UDP-N-acetyl-alpha-D-muramoyl-L-alanyl-gamma-D-glutamyl-meso-2,6-diaminopimelate + ADP + phosphate + H(+) [RHEA:23676]
Member: UDP-N-acetylmuramoyl-tripeptide--D-alanyl-D-alanine ligase (EC 6.3.2.10). Genes: murF (FHX73_1276, A0A561TV31), murF (FHX73_114336, A0A561UM51)
  D-alanyl-D-alanine + UDP-N-acetyl-alpha-D-muramoyl-L-alanyl-gamma-D-glutamyl-meso-2,6-diaminopimelate + ATP = UDP-N-acetyl-alpha-D-muramoyl-L-alanyl-gamma-D-glutamyl-meso-2,6-diaminopimeloyl-D-alanyl-D-alanine + ADP + phosphate + H(+) [RHEA:28374]
Member: phospho-N-acetylmuramoyl-pentapeptide-transferase (EC 2.7.8.13). Genes: mraY (FHX73_114337, A0A561UM82)
  UDP-N-acetyl-alpha-D-muramoyl-L-alanyl-gamma-D-glutamyl-meso-2,6-diaminopimeloyl-D-alanyl-D-alanine + di-trans,octa-cis-undecaprenyl phosphate = di-trans,octa-cis-undecaprenyl diphospho-N-acetyl-alpha-D-muramoyl-L-alanyl-D-glutamyl-meso-2,6-diaminopimeloyl-D-alanyl-D-alanine + UMP [RHEA:28386]
Member: undecaprenyldiphospho-muramoylpentapeptide beta-N-acetylglucosaminyltransferase (EC 2.4.1.227). Genes: murG (FHX73_12660, A0A561TWP9), murG (FHX73_111089, A0A561UD77), murG (FHX73_114340, A0A561UM84)
  di-trans,octa-cis-undecaprenyl diphospho-N-acetyl-alpha-D-muramoyl-L-alanyl-D-glutamyl-meso-2,6-diaminopimeloyl-D-alanyl-D-alanine + UDP-N-acetyl-alpha-D-glucosamine = di-trans,octa-cis-undecaprenyl diphospho-[N-acetyl-alpha-D-glucosaminyl-(1->4)]-N-acetyl-alpha-D-muramoyl-L-alanyl-D-glutamyl-meso-2,6-diaminopimeloyl-D-alanyl-D-alanine + UDP + H(+) [RHEA:31227]
Member: lipid II isoglutaminyl synthase (glutamine-hydrolyzing) (EC 6.3.5.13); glutaminase (EC 3.5.1.2). Genes: gatD (FHX73_115276, A0A561UPU1)
  beta-D-GlcNAc-(1->4)-Mur2Ac(oyl-L-Ala-gamma-D-Glu-L-Lys-D-Ala-D-Ala)-di-trans,octa-cis-undecaprenyl diphosphate + L-glutamine + ATP + H2O = beta-D-GlcNAc-(1->4)-Mur2Ac(oyl-L-Ala-D-isoglutaminyl-L-Lys-D-Ala-D-Ala)-di-trans,octa-cis-undecaprenyl diphosphate + L-glutamate + ADP + phosphate + H(+) [RHEA:57928]
  L-glutamine + H2O = L-glutamate + NH4(+) [RHEA:15889]
Member: lipid II isoglutaminyl synthase (glutamine-hydrolyzing) (EC 6.3.5.13). Genes: murT (FHX73_115278, A0A561UPT8)
  beta-D-GlcNAc-(1->4)-Mur2Ac(oyl-L-Ala-gamma-D-Glu-L-Lys-D-Ala-D-Ala)-di-trans,octa-cis-undecaprenyl diphosphate + L-glutamine + ATP + H2O = beta-D-GlcNAc-(1->4)-Mur2Ac(oyl-L-Ala-D-isoglutaminyl-L-Lys-D-Ala-D-Ala)-di-trans,octa-cis-undecaprenyl diphosphate + L-glutamate + ADP + phosphate + H(+) [RHEA:57928]
  beta-D-GlcNAc-(1->4)-Mur2Ac(oyl-L-Ala-gamma-D-Glu-L-Lys-D-Ala-D-Ala)-di-trans,octa-cis-undecaprenyl diphosphate + ATP = beta-D-GlcNAc-(1->4)-Mur2Ac(oyl-L-Ala-gamma-D-O-P-Glu-L-Lys-D-Ala-D-Ala)-di-trans,octa-cis-undecaprenyl diphosphate + ADP [RHEA:59488]
  beta-D-GlcNAc-(1->4)-Mur2Ac(oyl-L-Ala-gamma-D-O-P-Glu-L-Lys-D-Ala-D-Ala)-di-trans,octa-cis-undecaprenyl diphosphate + NH4(+) = beta-D-GlcNAc-(1->4)-Mur2Ac(oyl-L-Ala-D-isoglutaminyl-L-Lys-D-Ala-D-Ala)-di-trans,octa-cis-undecaprenyl diphosphate + phosphate + H(+) [RHEA:57932]
Other members. Genes: FHX73_16282 (A0A561SE52), murE (FHX73_1282, A0A561TV36), FHX73_111643 (A0A561UEQ1), FHX73_111642 (A0A561UEQ4), FHX73_111644 (A0A561UEQ7), FHX73_112006 (A0A561UFQ6), FHX73_114276 (A0A561UM04)
